Organism: Hylemonella gracilis ATCC 19624. Proteins placed by automatic annotation (unreviewed entries).

Member: acyl phosphate:glycerol-3-phosphate acyltransferase (EC 2.3.1.275). Genes: plsY (HGR_13189, F3KW00)
  an acyl phosphate + sn-glycerol 3-phosphate = a 1-acyl-sn-glycero-3-phosphate + phosphate [RHEA:34075]
Member: phosphate acyltransferase (EC 2.3.1.274). Genes: plsX (HGR_05971, F3KRW5)
  a fatty acyl-[ACP] + phosphate = an acyl phosphate + holo-[ACP] [RHEA:42292]

Pathway: phospholipid metabolism (lipid metabolism) in Hylemonella gracilis ATCC 19624.
